L-proline biosynthesis in Corynebacterium humireducens NBRC 106098 = DSM 45392

Class: Amino-acid biosynthesis. Proteins placed by automatic annotation (unreviewed entries).

Sub-pathway: L-glutamate 5-semialdehyde from L-glutamate
Step 1 of 2: glutamate 5-kinase (EC 2.7.2.11). Genes: proB (B842_09970, A0A0B5DCH6)
  L-glutamate + ATP = L-glutamyl 5-phosphate + ADP [RHEA:14877]
Step 2 of 2: glutamate-5-semialdehyde dehydrogenase (EC 1.2.1.41). Genes: proA (B842_09955, A0A0B5D4D3)
  L-glutamate 5-semialdehyde + phosphate + NADP(+) = L-glutamyl 5-phosphate + NADPH + H(+) [RHEA:19541]

Sub-pathway: L-proline from L-glutamate 5-semialdehyde
Step 1 of 1: pyrroline-5-carboxylate reductase (EC 1.5.1.2). Genes: proC (B842_01400, A0A0B5D0G6)
  L-proline + NAD(+) = (S)-1-pyrroline-5-carboxylate + NADH + 2 H(+) [RHEA:14105]
  L-proline + NADP(+) = (S)-1-pyrroline-5-carboxylate + NADPH + 2 H(+) [RHEA:14109]
